Protein biosynthesis > translation termination
Lotus japonicus, MapMan bin assignment (PLAZA 5.0)

Identifier: 17.6
Parent bin: Protein biosynthesis
Child terms with annotated genes: Protein biosynthesis > translation termination > ribosome recycling factor (RLI/ABCE) (2)

Protein biosynthesis > translation termination > ribosome recycling factor (RLI/ABCE) (2):
Lj2g0021457, Lj2g0003122
